Heme O biosynthesis in Legionella jordanis

Class: Porphyrin-containing compound metabolism. Proteins placed by automatic annotation (unreviewed entries).

Sub-pathway: heme O from protoheme
Step 1 of 1: heme o synthase (EC 2.5.1.141). Genes: cyoE (Ljor_2641, A0A0W0VE31)
  heme b + (2E,6E)-farnesyl diphosphate + H2O = Fe(II)-heme o + diphosphate [RHEA:28070]
